Organism: Paracoccus liaowanqingii. Proteins placed by automatic annotation (unreviewed entries).

Member: glucuronate isomerase (EC 5.3.1.12). Genes: uxaC (E4L95_06805, A0A4Z1CHM9)
  D-glucuronate = D-fructuronate [RHEA:13049]
  aldehydo-D-galacturonate = keto-D-tagaturonate [RHEA:27702]
Member: mannonate dehydratase (EC 4.2.1.8). Genes: uxuA (E4L95_04700, A0A4Z1CQV5)
  D-mannonate = 2-dehydro-3-deoxy-D-gluconate + H2O [RHEA:20097]

Pathway: pentose and glucuronate interconversion (carbohydrate metabolism) in Paracoccus liaowanqingii.
